RNA biosynthesis > transcriptional regulation > Homeobox  transcription factor superfamily > transcription factor (PINTOX)
Davidia involucrata, MapMan bin assignment (PLAZA 5.0)

Identifier: 15.5.3.10
Parent bin: RNA biosynthesis > transcriptional regulation > Homeobox  transcription factor superfamily

Genes assigned to this bin (2):
- Dinv15967
- Dinv18229
